EMBL GEMs Streptomyces cinnamoneus ATCC 12686: Nucleotide Salvage Pathway
Organism: Streptomyces cinnamoneus ATCC 12686
88 reactions and 62 genes.
The model file names no subsystems; reactions are grouped by the subsystem or pathway that their identifiers have in BiGG, VMH, KEGG or MetaCyc, so a group may be only a fragment of its pathway.

reaction | equation | compartment | EC | gene rule | PMID
2',3'-cyclic-nucleotide phosphodiesterase (UMP) (periplasm) | 2',3'-Cyclic UMP + H2O -> 3'-UMP + H+ | periplasm | 3.1.4.16 | WP_071964015.1 | -
3'-nucleotidase (UMP) (periplasm) | 3'-UMP + H2O -> Phosphate + Uridine | periplasm | 3.1.3.6 | WP_071964015.1 | -
2',3'-cyclic-nucleotide phosphodiesterase (CMP) (periplasm) | 2',3'-Cyclic CMP + H2O -> 3'-cmp + H+ | periplasm | 3.1.4.16 | WP_071964015.1 | -
3'-nucleotidase (CMP) (periplasm) | 3'-cmp + H2O -> Cytidine + Phosphate | periplasm | 3.1.3.6 | WP_071964015.1 | -
2',3'-cyclic-nucleotide phosphodiesterase (AMP) (periplasm) | 2',3'-Cyclic AMP + H2O -> 3'-AMP + H+ | periplasm | 3.1.4.16 | WP_071964015.1 | -
3'-nucleotidase (AMP) (periplasm) | 3'-AMP + H2O -> Adenosine + Phosphate | periplasm | 3.1.3.6 | WP_071964015.1 | -
2',3'-cyclic-nucleotide phosphodiesterase (GMP) (periplasm) | 2',3'-Cyclic GMP + H2O -> 3'-GMP + H+ | periplasm | 3.1.4.16 | WP_071964015.1 | -
3'-nucleotidase (GMP) (periplasm) | 3'-GMP + H2O -> Guanosine + Phosphate | periplasm | 3.1.3.6 | WP_071964015.1 | -
Adenylate kinase | AMP + ATP <-> 2 ADP | cytosol | 2.7.4.3 | WP_071964534.1 | -
Adentylate kinase (GTP) | AMP + GTP <-> ADP + GDP | cytosol | 2.7.4.4 | WP_071964534.1 | -
Adentylate kinase (ITP) | AMP + ITP <-> ADP + IDP | cytosol | - | WP_071964534.1 | -
Adenine phosphoribosyltransferase | Adenine + 5-Phospho-alpha-D-ribose 1-diphosphate -> AMP + Diphosphate | cytosol | 2.4.2.8 | WP_071966213.1 | -
Ap4A synthetase | 2 ATP + H+ -> P1,P4-Bis(5'-adenosyl) tetraphosphate + Diphosphate | cytosol | 2.7.7 | WP_071962896.1 or WP_079273783.1 | -
Ap4A hydrolase | P1,P4-Bis(5'-adenosyl) tetraphosphate + H2O -> 2 ADP + 2 H+ | cytosol | 3.6.1.41 | WP_071966170.1 or WP_079274437.1 | -
Cytosine deaminase | Cytosine + H+ + H2O -> Ammonium + Uracil | cytosol | 3.5.4.1 | WP_071964863.1 | -
Pyrimidine oxygenase | H+ + Nicotinamide adenine dinucleotide - reduced + O2 + Uracil -> Nicotinamide adenine dinucleotide + Ureidoacrylate peracid | cytosol | - | (WP_071961799.1 and WP_079273828.1) or (WP_071963191.1 and WP_079273828.1) or (WP_079273555.1 and WP_079273828.1) | -
Peroxyureidoacrylate hydrolase | H2O + Ureidoacrylate peracid -> Carbamate + H+ + Peroxyaminoacrylate | cytosol | 3.5.1.110 | WP_071962385.1 | -
Carbamate deaminase | Carbamate + 2 H+ -> CO2 + Ammonium | cytosol | 4.2.1.104 | none (spontaneous) | -
Peroxyaminoacrylate reductase | Nicotinamide adenine dinucleotide - reduced + Peroxyaminoacrylate -> 3-Aminoacrylate + H2O + Nicotinamide adenine dinucleotide | cytosol | - | - | -
3-aminoacrylate hydrolase | 3-Aminoacrylate + H+ + H2O -> Malonate semialdehyde + Ammonium | cytosol | 3.5.1.- | WP_071966811.1 | -
Uracil phosphoribosyltransferase | 5-Phospho-alpha-D-ribose 1-diphosphate + Uracil -> Diphosphate + UMP | cytosol | 2.4.2.9 | WP_071964866.1 or WP_071966190.1 | -
5'-nucleotidase (UMP) | H2O + UMP -> Phosphate + Uridine | cytosol | 3.1.3.5 | WP_071964015.1 or WP_071965058.1 or WP_079274586.1 | -
Uridine kinase  ATPUridine | ATP + Uridine -> ADP + H+ + UMP | cytosol | 2.7.1.48 | - | -
UMP kinase | ATP + UMP <-> ADP + UDP | cytosol | 2.7.4.4 | WP_071965003.1 or WP_071965840.1 | -
Cytidylate kinase (CMP) | ATP + CMP <-> ADP + CDP | cytosol | 2.7.4.25 | WP_071965003.1 | -
Nucleoside-diphosphate kinase (ATP:CDP) | ATP + CDP <-> ADP + CTP | cytosol | 2.7.4.6 | WP_071963346.1 | -
Nucleoside-triphosphatase (CTP) | CTP + H2O -> CDP + H+ + Phosphate | cytosol | 3.6.1.5 | WP_071965155.1 | -
Ribonucleoside-diphosphate reductase (CDP) | CDP + Reduced thioredoxin -> DCDP + H2O + Oxidized thioredoxin | cytosol | 1.17.4.1 | WP_071961839.1 or WP_071966143.1 or WP_071966623.1 or (WP_071962415.1 and WP_071962416.1) or (WP_071962415.1 and WP_071962416.1 and WP_071966943.1) | -
Cytidylate kinase (dCMP) | ATP + DCMP <-> ADP + DCDP | cytosol | 2.7.4.25 | WP_071965003.1 | -
Nucleoside-diphosphate kinase (ATP:dCDP) | ATP + DCDP <-> ADP + DCTP | cytosol | 2.7.4.6 | WP_071963346.1 | -
DCTP deaminase | DCTP + H+ + H2O -> DUTP + Ammonium | cytosol | 3.5.4.13 | dcd | -
DUTP diphosphatase | DUTP + H2O -> DUMP + H+ + Diphosphate | cytosol | 3.6.1.23 | WP_071963229.1 | -
5'-nucleotidase (dUMP) | DUMP + H2O -> Deoxyuridine + Phosphate | cytosol | 3.1.3.89 | WP_071964015.1 or WP_071965058.1 or WP_079274586.1 | -
Deoxyuridine kinase (ATP:Deoxyuridine) | ATP + Deoxyuridine -> ADP + DUMP + H+ | cytosol | 2.7.1.21 | WP_071963448.1 | -
Nucleoside-diphosphate kinase (ATP:dUDP) | ATP + DUDP <-> ADP + DUTP | cytosol | 2.7.4.6 | WP_071963346.1 | -
Nucleoside triphosphate pyrophosphorylase (dctp) | DCTP + H2O -> DCMP + H+ + Diphosphate | cytosol | 3.6.1.65 | WP_071963209.1 or WP_071963229.1 | -
5'-nucleotidase (dCMP) | DCMP + H2O -> Deoxycytidine + Phosphate | cytosol | 3.1.3.89 | WP_071964015.1 | -
Deoxycytidine deaminase | Deoxycytidine + H+ + H2O -> Deoxyuridine + Ammonium | cytosol | 3.5.4.5 | - | -
Nucleoside triphosphate pyrophosphorylase (ctp) | CTP + H2O -> CMP + H+ + Diphosphate | cytosol | 3.6.1.8 | WP_071963209.1 | -
Ribonucleoside triphosphate reductase  CTP | CTP + Reduced thioredoxin -> DCTP + H2O + Oxidized thioredoxin | cytosol | 1.17.4.2 | WP_071966943.1 | -
Ribonucleoside-triphosphate reductase (CTP) (flavodoxin) | CTP + Flavodoxin (reduced) - obsolete -> DCTP + H2O + Flavodoxin (oxidized) - obsolete | cytosol | - | - | -
Diguanylate cyclase | 2 GTP -> 2 Diphosphate + Cyclic diguanosine monophosphate | cytosol | - | WP_071961699.1 or WP_071961864.1 or WP_071961875.1 or WP_071963348.1 or WP_071967081.1 or WP_079273846.1 | -
GTP diphosphohydrolase | GTP + 2 H2O -> GMP + 2 H+ + 2 Phosphate | cytosol | 3.6.1.5 | WP_071966212.1 | -
Guanylate kinase (GMP:ATP) | ATP + GMP <-> ADP + GDP | cytosol | 2.7.4.8 | WP_071962799.1 or WP_071966182.1 | -
5'-nucleotidase (GMP) | GMP + H2O -> Guanosine + Phosphate | cytosol | 3.1.3.5 | WP_071964015.1 | -
Guanosine kinase | ATP + Guanosine -> ADP + GMP + H+ | cytosol | 2.7.1.73 | - | -
Guanine deaminase | Guanine + H+ + H2O -> Ammonium + Xanthine | cytosol | 3.5.4.3 | WP_071962473.1 or WP_071966962.1 | -
Xanthine dehydrogenase | H2O + Nicotinamide adenine dinucleotide + Xanthine -> H+ + Nicotinamide adenine dinucleotide - reduced + Urate | cytosol | 1.17.1.4 | WP_071967281.1 or WP_079273604.1 or (WP_071961975.1 and WP_071967282.1 and WP_079274607.1) or (WP_071961975.1 and WP_079273598.1 and WP_079274607.1) or (WP_071967282.1 and WP_079273603.1 and WP_079274607.1) or (WP_079273598.1 and WP_079273603.1 and WP_079274607.1) | -
Xanthine phosphoribosyltransferase | 5-Phospho-alpha-D-ribose 1-diphosphate + Xanthine -> Diphosphate + Xanthosine 5'-phosphate | cytosol | 2.4.2.8 | WP_071962993.1 | -
5'-nucleotidase (XMP) | H2O + Xanthosine 5'-phosphate -> Phosphate + Xanthosine | cytosol | 3.1.3.5 | WP_071964015.1 | -
Guanine phosphoribosyltransferase | Guanine + 5-Phospho-alpha-D-ribose 1-diphosphate -> GMP + Diphosphate | cytosol | 2.4.2.8 | WP_071962993.1 or WP_071966213.1 | -
Linear diguanylate phosphodiesterase | H2O + 5-Phosphoguanylyl(3->5)guanosine -> 2 GMP + H+ | cytosol | - | - | -
Nucleoside-diphosphate kinase (ATP:GDP) | ATP + GDP <-> ADP + GTP | cytosol | 2.7.4.6 | WP_071963346.1 | -
Nucleoside-diphosphate kinase (ATP:UDP) | ATP + UDP <-> ADP + UTP | cytosol | 2.7.4.6 | WP_071963346.1 | -
Ribonucleoside triphosphate reductase  UTP | Reduced thioredoxin + UTP -> DUTP + H2O + Oxidized thioredoxin | cytosol | 1.17.4.2 | WP_071966943.1 | -
Nicotinate-nucleotide adenylyltransferase | ATP + H+ + Nicotinate D-ribonucleotide <-> Deamino-NAD+ + Diphosphate | cytosol | 2.7.7.18 | WP_071963325.1 | -
5'-nucleotidase (CMP) | CMP + H2O -> Cytidine + Phosphate | cytosol | 3.1.3.91 | WP_071964015.1 | -
Cytidine deaminase | Cytidine + H+ + H2O -> Ammonium + Uridine | cytosol | 3.5.4.5 | WP_071965922.1 | -
5'-nucleotidase (AMP) | AMP + H2O -> Adenosine + Phosphate | cytosol | 3.1.3.5 | WP_071964015.1 | -
Adenosine deaminase | Adenosine + H+ + H2O -> Inosine + Ammonium | cytosol | 3.5.4.4 | WP_071962473.1 or WP_071963443.1 or WP_071964306.1 | -
Insosine kinase | ATP + Inosine -> ADP + H+ + IMP | cytosol | 2.7.1.73 | - | -
Adenosine kinase | Adenosine + ATP -> ADP + AMP + H+ | cytosol | 2.7.1.74 | WP_071963523.1 or WP_071964534.1 | -
Nucleoside-triphosphatase (ITP) | H2O + ITP -> H+ + IDP + Phosphate | cytosol | 3.6.1.5 | WP_071965155.1 | -
Nucleoside-triphosphatase (GTP) | GTP + H2O -> GDP + H+ + Phosphate | cytosol | 3.6.5.6 | WP_071965155.1 | -
Nucleoside triphosphate pyrophosphorylase (gtp) | GTP + H2O -> GMP + H+ + Diphosphate | cytosol | 3.6.1.8 | WP_079274354.1 or WP_079274464.1 | -
Ribonucleoside-diphosphate reductase (ADP) | ADP + Reduced thioredoxin -> DADP + H2O + Oxidized thioredoxin | cytosol | 1.17.4.1 | WP_071961839.1 or WP_071966143.1 or WP_071966623.1 or (WP_071962415.1 and WP_071962416.1) or (WP_071962415.1 and WP_071962416.1 and WP_071966943.1) | -
Deoxyadenylate kinase | ATP + DAMP <-> ADP + DADP | cytosol | 2.7.4.3 | WP_071964534.1 or WP_071966134.1 | -
Nucleoside-diphosphate kinase (ATP:dADP) | ATP + DADP <-> ADP + DATP | cytosol | 2.7.4.6 | WP_071963346.1 | -
Nucleoside triphosphate pyrophosphorylase (datp) | DATP + H2O -> DAMP + H+ + Diphosphate | cytosol | 3.6.1.19 | WP_079274290.1 | -
5'-nucleotidase (dAMP) | DAMP + H2O -> Deoxyadenosine + Phosphate | cytosol | 3.1.3.89 | WP_071964015.1 | -
Deoxyadenosine deaminase | Deoxyadenosine + H+ + H2O -> Deoxyinosine + Ammonium | cytosol | 3.5.4.4 | WP_071963443.1 | -
Purine-nucleoside phosphorylase (Deoxyinosine) | Deoxyinosine + Phosphate <-> 2-Deoxy-D-ribose 1-phosphate + Hypoxanthine | cytosol | 2.4.2.4 | - | -
Thymidine phosphorylase | Phosphate + Thymidine <-> 2-Deoxy-D-ribose 1-phosphate + Thymine | cytosol | 2.4.2.4 | WP_079274380.1 | -
Hypoxanthine dehydrogenase | H2O + Hypoxanthine + Nicotinamide adenine dinucleotide -> H+ + Nicotinamide adenine dinucleotide - reduced + Xanthine | cytosol | 1.17.1.4 | WP_071967281.1 or WP_079273604.1 or (WP_071961975.1 and WP_071967282.1 and WP_079274607.1) or (WP_071961975.1 and WP_079273598.1 and WP_079274607.1) or (WP_071967282.1 and WP_079273603.1 and WP_079274607.1) or (WP_079273598.1 and WP_079273603.1 and WP_079274607.1) | -
Hypoxanthine phosphoribosyltransferase (Hypoxanthine) | Hypoxanthine + 5-Phospho-alpha-D-ribose 1-diphosphate -> IMP + Diphosphate | cytosol | 2.4.2.8 | WP_071962993.1 | -
Ribonucleoside-diphosphate reductase (GDP) | GDP + Reduced thioredoxin -> DGDP + H2O + Oxidized thioredoxin | cytosol | 1.17.4.1 | WP_071961839.1 or WP_071966143.1 or WP_071966623.1 or (WP_071962415.1 and WP_071962416.1) or (WP_071962415.1 and WP_071962416.1 and WP_071966943.1) | -
Deoxyguanylate kinase (dGMP:ATP) | ATP + DGMP <-> ADP + DGDP | cytosol | 2.7.4.8 | WP_071962799.1 or WP_071966182.1 | -
Nucleoside-diphosphate kinase (ATP:dGDP) | ATP + DGDP <-> ADP + DGTP | cytosol | 2.7.4.6 | WP_071963346.1 | -
Nucleoside triphosphate pyrophosphorylase (dgtp) | DGTP + H2O -> DGMP + H+ + Diphosphate | cytosol | 3.6.1.19 | WP_079274354.1 or WP_079274464.1 | -
5'-nucleotidase (dGMP) | DGMP + H2O -> Deoxyguanosine + Phosphate | cytosol | 3.1.3.89 | WP_071964015.1 | -
Ribonucleoside-diphosphate reductase (UDP) | Reduced thioredoxin + UDP -> DUDP + H2O + Oxidized thioredoxin | cytosol | 1.17.4.1 | WP_071961839.1 or WP_071966143.1 or WP_071966623.1 or (WP_071962415.1 and WP_071962416.1) or (WP_071962415.1 and WP_071962416.1 and WP_071966943.1) | -
Ribonucleoside triphosphate reductase  ATP | ATP + Reduced thioredoxin -> DATP + H2O + Oxidized thioredoxin | cytosol | 1.17.4.2 | WP_071966943.1 | -
Ribonucleoside triphosphate reductase  GTP | GTP + Reduced thioredoxin -> DGTP + H2O + Oxidized thioredoxin | cytosol | 1.17.4.2 | WP_071966943.1 | -
DTMP kinase | ATP + DTMP <-> ADP + DTDP | cytosol | 2.7.4.9 | WP_071963854.1 | -
Nucleoside-diphosphate kinase (ATP:dTDP) | ATP + DTDP <-> ADP + DTTP | cytosol | 2.7.4.6 | WP_071963346.1 | -
Nucleoside triphosphate pyrophosphorylase (dttp) | DTTP + H2O -> DTMP + H+ + Diphosphate | cytosol | 3.6.1.19 | WP_071963229.1 | -
5'-nucleotidase (dTMP) | DTMP + H2O -> Phosphate + Thymidine | cytosol | 3.1.3.89 | WP_071964015.1 or WP_071965058.1 or WP_079274586.1 | -
Thymidine kinase (ATP:thymidine) | ATP + Thymidine -> ADP + DTMP + H+ | cytosol | 2.7.1.21 | WP_071963448.1 | -

Genes: WP_071964015.1, WP_071966811.1, WP_071962473.1, WP_071963443.1, WP_071964306.1, WP_071964534.1, WP_071963523.1, WP_071966213.1, WP_071966170.1, WP_079274437.1, WP_071962896.1, WP_079273783.1, WP_071964863.1, WP_071965922.1, WP_071965003.1, WP_071966134.1, dcd, WP_071962799.1, WP_071966182.1, WP_071961699.1, WP_071961864.1, WP_071961875.1, WP_071963348.1, WP_071967081.1, WP_079273846.1, WP_071963854.1, WP_071963448.1, WP_071963229.1, WP_071966212.1, WP_071966962.1, WP_071962993.1, WP_071967281.1, WP_079273604.1, WP_071961975.1, WP_071967282.1, WP_079274607.1, WP_079273598.1, WP_079273603.1, WP_071963346.1, WP_071963325.1, WP_071965058.1, WP_079274586.1, WP_071965155.1, WP_079274354.1, WP_079274464.1, WP_071963209.1, WP_079274290.1, WP_071961799.1, WP_079273828.1, WP_071963191.1, WP_079273555.1, WP_071961839.1, WP_071966143.1, WP_071966623.1, WP_071962415.1, WP_071962416.1, WP_071966943.1, WP_079274380.1, WP_071965840.1, WP_071964866.1, WP_071966190.1, WP_071962385.1